One subsystem of EMBL GEMs Marinobacter hydrocarbonoclasticus ATCC 49840, a genome-scale metabolic model of Marinobacter hydrocarbonoclasticus ATCC 49840: 26 reactions and 18 genes.
The model file names no subsystems; reactions are grouped by the subsystem or pathway that their identifiers have in BiGG, VMH, KEGG or MetaCyc, so a group may be only a fragment of its pathway.

1. Murein D,D-endopeptidase (murein5px4p) (periplasm)
   H2O + Two disacharide linked murein units, pentapeptide crosslinked tetrapeptide (A2pm->D-ala) (middle of chain) → Two linked disacharide pentapeptide and tetrapeptide murein units (uncrosslinked, middle of chain)  (periplasm)
   Genes: pbpG or dacB

2. Murein D,D-endopeptidase (murein4px4px4p) (periplasm)
   H2O + Three disacharide linked murein units (tetrapeptide crosslinked tetrapeptide (A2pm->D-ala) & tetrapeptide corsslinked tetrapeptide (A2pm->D-ala)) (middle of chain) → Three disacharide linked murein units (tetrapeptide crosslinked tetrapeptide (A2pm->D-ala), one uncrosslinked tetrapaptide) (middle of chain)  (periplasm)
   Genes: pbpG or dacB

3. Murein lytic transglycosylase (murein4px4p4p) (periplasm)
   Three disacharide linked murein units (tetrapeptide crosslinked tetrapeptide (A2pm->D-ala), one uncrosslinked tetrapaptide) (middle of chain) → N-Acetyl-D-glucosamine(anhydrous)N-Acetylmuramyl-tetrapeptide + Two disacharide linked murein units, tetrapeptide corsslinked tetrapeptide (A2pm->D-ala) (middle of chain)  (periplasm)
   Genes: MARHY_RS08400 or MARHY_RS13380 or MARHY_RS16685 or mltF

4. N-Acetyl-D-glucosamine(anhydrous)N-Acetylmuramyl-tetrapeptide amidase (periplasm)
   N-Acetyl-D-glucosamine(anhydrous)N-Acetylmuramyl-tetrapeptide + H2O → L-alanine-D-glutamate-meso-2,6-diaminoheptanedioate-D-alanine + N-Acetyl-D-glucosamine(anhydrous)N-Acetylmuramic acid  (periplasm)
   Genes: MARHY_RS12700

5. GlcNAc-anhMurNAc transport in via proton symport (periplasm)
   N-Acetyl-D-glucosamine(anhydrous)N-Acetylmuramic acid [periplasm] + H+ [periplasm] → N-Acetyl-D-glucosamine(anhydrous)N-Acetylmuramic acid [cytosol] + H+ [cytosol]
   Genes: WP_014422022.1

6. N-Acetyl-D-glucosamine(anhydrous)N-Acetylmuramyl beta -1,4-N-acetylglucosaminidase
   N-Acetyl-D-glucosamine(anhydrous)N-Acetylmuramic acid + H2O → N-Acetyl-D-glucosamine + 1,6-anhydrous-N-Acetylmuramate  (cytosol)
   Genes: MARHY_RS08825

7. N-acetylglucosamine kinase, EC 2.7.1.59
   N-Acetyl-D-glucosamine + ATP → N-Acetyl-D-glucosamine 6-phosphate + ADP + H+  (cytosol)
   Genes: MARHY_RS05165

8. 1,6-anhydrous-N-Acetylmuramate kinase
   1,6-anhydrous-N-Acetylmuramate + ATP + H2O → N-acetylmuramate 6-phosphate + ADP + H+  (cytosol)
   Genes: MARHY_RS02630

9. GlcNAc-anhMurNAc tetrapeptide transport in via proton symport (periplasm)
   N-Acetyl-D-glucosamine(anhydrous)N-Acetylmuramyl-tetrapeptide [periplasm] + H+ [periplasm] → N-Acetyl-D-glucosamine(anhydrous)N-Acetylmuramyl-tetrapeptide [cytosol] + H+ [cytosol]
   Genes: WP_014422022.1

10. N-Acetyl-D-glucosamine(anhydrous)N-Acetylmuramyl-tetrapeptide amidase
   N-Acetyl-D-glucosamine(anhydrous)N-Acetylmuramyl-tetrapeptide + H2O → L-alanine-D-glutamate-meso-2,6-diaminoheptanedioate-D-alanine + N-Acetyl-D-glucosamine(anhydrous)N-Acetylmuramic acid  (cytosol)
   Genes: ampD

11. UDP-N-acetylmuramate:L-alanyl-gamma-D-glutamyl-meso-diaminopimelate-D-alanine ligase
   L-alanine-D-glutamate-meso-2,6-diaminoheptanedioate-D-alanine + ATP + UDP-N-acetylmuramate → ADP + H+ + Phosphate + UDP-N-acetylmuramoyl-L-alanyl-D-gamma-glutamyl-meso-2,6-diaminopimelate-D-alanine  (cytosol)
   Genes: mpl

12. UDP-N-acetylmuramoyl-L-alanyl-D-gamma-glutamyl-meso-2,6-diaminopimelate-D-alanine L,D-carboxypeptidase
   H2O + UDP-N-acetylmuramoyl-L-alanyl-D-gamma-glutamyl-meso-2,6-diaminopimelate-D-alanine → D-Alanine + UDP-N-acetylmuramoyl-L-alanyl-D-gamma-glutamyl-meso-2,6-diaminopimelate  (cytosol)

13. N-Acetyl-D-glucosamine(anhydrous)N-Acetylmuramyl-tetrapeptide beta -1,4-N-acetylglucosaminidase
   N-Acetyl-D-glucosamine(anhydrous)N-Acetylmuramyl-tetrapeptide + H2O → N-Acetyl-D-glucosamine + 1,6-anhydrous-N-Acetylmuramyl-tetrapeptide  (cytosol)
   Genes: MARHY_RS08825

14. Anhydrous-N-Acetylmuramyl-tetrapeptide amidase
   1,6-anhydrous-N-Acetylmuramyl-tetrapeptide + H2O → L-alanine-D-glutamate-meso-2,6-diaminoheptanedioate-D-alanine + 1,6-anhydrous-N-Acetylmuramate  (cytosol)
   Genes: ampD

15. Murein D,D-endopeptidase (murein4px4p) (periplasm)
   H2O + Two disacharide linked murein units, tetrapeptide corsslinked tetrapeptide (A2pm->D-ala) (middle of chain) → Two linked disacharide tetrapeptide murein units (uncrosslinked, middle of chain)  (periplasm)
   Genes: pbpG or dacB

16. Murein lytic transglycosylase (murein4p4p) (periplasm)
   Two linked disacharide tetrapeptide murein units (uncrosslinked, middle of chain) → 2 N-Acetyl-D-glucosamine(anhydrous)N-Acetylmuramyl-tetrapeptide  (periplasm)
   Genes: MARHY_RS08400 or MARHY_RS13380 or MARHY_RS16685 or mltF

17. Murein L,D-endopeptidase (murein3px3p) (periplasm)
   H2O + Two disacharide linked murein units, tripeptide crosslinked tripeptide (A2pm->A2pm) (middle of chain) → Two linked disacharide tripeptide murein units (uncrosslinked, middle of chain)  (periplasm)
   Genes: WP_011785903.1 or MARHY_RS06840 or MARHY_RS07680 or MARHY_RS14835 or MARHY_RS02635

18. Murein lytic transglycosylase (murein3p3p) (periplasm)
   Two linked disacharide tripeptide murein units (uncrosslinked, middle of chain) → 2 N-Acetyl-D-glucosamine(anhydrous)N-Acetylmuramyl-tripeptide  (periplasm)
   Genes: MARHY_RS08400 or MARHY_RS13380 or MARHY_RS16685 or mltF

19. N-Acetyl-D-glucosamine(anhydrous)N-Acetylmuramyl-tripeptide amidase (periplasm)
   N-Acetyl-D-glucosamine(anhydrous)N-Acetylmuramyl-tripeptide + H2O → L-alanine-D-glutamate-meso-2,6-diaminoheptanedioate + N-Acetyl-D-glucosamine(anhydrous)N-Acetylmuramic acid  (periplasm)
   Genes: MARHY_RS12700

20. GlcNAc-anhMurNAc tripeptide transport in via proton symport (periplasm)
   N-Acetyl-D-glucosamine(anhydrous)N-Acetylmuramyl-tripeptide [periplasm] + H+ [periplasm] → N-Acetyl-D-glucosamine(anhydrous)N-Acetylmuramyl-tripeptide [cytosol] + H+ [cytosol]
   Genes: WP_014422022.1

21. N-Acetyl-D-glucosamine(anhydrous)N-Acetylmuramyl-tripeptide amidase
   N-Acetyl-D-glucosamine(anhydrous)N-Acetylmuramyl-tripeptide + H2O → L-alanine-D-glutamate-meso-2,6-diaminoheptanedioate + N-Acetyl-D-glucosamine(anhydrous)N-Acetylmuramic acid  (cytosol)
   Genes: ampD

22. UDP-N-acetylmuramate:L-alanyl-gamma-D-glutamyl-meso-diaminopimelate ligase
   L-alanine-D-glutamate-meso-2,6-diaminoheptanedioate + ATP + UDP-N-acetylmuramate → ADP + H+ + Phosphate + UDP-N-acetylmuramoyl-L-alanyl-D-gamma-glutamyl-meso-2,6-diaminopimelate  (cytosol)
   Genes: mpl

23. N-Acetyl-D-glucosamine(anhydrous)N-Acetylmuramyl-tripeptide beta -1,4-N-acetylglucosaminidase
   N-Acetyl-D-glucosamine(anhydrous)N-Acetylmuramyl-tripeptide + H2O → N-Acetyl-D-glucosamine + 1,6-anhydrous-N-Acetylmuramyl-tripeptide  (cytosol)
   Genes: MARHY_RS08825

24. Anhydrous-N-Acetylmuramyl-tripeptide amidase
   1,6-anhydrous-N-Acetylmuramyl-tripeptide + H2O → L-alanine-D-glutamate-meso-2,6-diaminoheptanedioate + 1,6-anhydrous-N-Acetylmuramate  (cytosol)
   Genes: ampD

25. Murein L,D-endopeptidase (murein5px3p) (periplasm)
   H2O + Two disacharide linked murein units, pentapeptide corsslinked tripeptide (A2pm->A2pm) (middle of chain) → Two linked disacharide pentapeptide and tripeptide murein units (uncrosslinked, middle of chain)  (periplasm)
   Genes: WP_011785903.1 or MARHY_RS06840 or MARHY_RS07680 or MARHY_RS14835 or MARHY_RS02635

26. Murein lytic transglycosylase (murein4p3p) (periplasm)
   Two linked disacharide tetrapeptide and tripeptide murein units (uncrosslinked, middle of chain) → N-Acetyl-D-glucosamine(anhydrous)N-Acetylmuramyl-tripeptide + N-Acetyl-D-glucosamine(anhydrous)N-Acetylmuramyl-tetrapeptide  (periplasm)
   Genes: MARHY_RS08400 or MARHY_RS13380 or MARHY_RS16685 or mltF

Genes: MARHY_RS05165, ampD, MARHY_RS12700, MARHY_RS08825, WP_014422022.1, MARHY_RS02630, pbpG, dacB, WP_011785903.1, MARHY_RS06840, MARHY_RS07680, MARHY_RS14835, MARHY_RS02635, MARHY_RS08400, MARHY_RS13380, MARHY_RS16685, mltF, mpl

Subsystem: Murein Recycling